Pentose and glucuronate interconversions - Natronoglycomyces albus
KEGG pathway nav00040
Organism: Natronoglycomyces albus (Prokaryotes > Bacteria > Actinomycetota > Natronoglycomyces)
Derived from the reference map by orthology, which does not show that the pathway is active here.
Class: Metabolism > Carbohydrate metabolism

[Reactions]
* UDP-glucose <=> UDP-glucuronate. UDP-glucose + H2O + 2 NAD+ <=> UDP-glucuronate + 2 NADH + 2 H+ (R00286, EC 1.1.1.22). Catalysed by UDPglucose 6-dehydrogenase: JQS30_14065.
* D-Glucose 1-phosphate => UDP-glucose. UTP + D-Glucose 1-phosphate <=> Diphosphate + UDP-glucose (R00289, EC 2.7.7.9). Catalysed by UTP--glucose-1-phosphate uridylyltransferase: JQS30_13035.
* D-Ribulose 5-phosphate <=> D-Xylulose 5-phosphate (R01529, EC 5.1.3.1). Catalysed by ribulose-phosphate 3-epimerase: rpe (JQS30_06960).
